Organism: Medicago truncatula
Source: MapMan bin assignment (PLAZA 5.0)

Genes assigned to this bin (5):
Medtr3g111680, Medtr1g021990, Medtr5g019550, Medtr2g075410, Medtr2g075400

MapMan bin: Phytohormone action > brassinosteroid > perception and signal transduction > transcription factor (BES/BZR)
Identifier: 11.3.2.4
Parent bin: Phytohormone action > brassinosteroid > perception and signal transduction
